# Multi-process regulation > phosphatidylinositol and inositol phosphate system > degradation > myo-inositol-1-phosphate phosphatase

Organism: Trifolium pratense
Source: MapMan bin assignment (PLAZA 5.0)

Genes assigned to this bin (1):
- TPR.G30454

Identifier: 27.5.2.1
Parent bin: Multi-process regulation > phosphatidylinositol and inositol phosphate system > degradation
